Gut microbiome atlas model msp_0607: Glyoxylate and dicarboxylate metabolism
Organism: unclassified Prevotellaceae (metagenomic species pangenome msp_0607)
6 reactions.
The model file names no subsystems; reactions are grouped by the subsystem or pathway that their identifiers have in BiGG, VMH, KEGG or MetaCyc, so a group may be only a fragment of its pathway.

1. 4-Hydroxy-2-oxoglutarate glyoxylate-lyase, EC 4.1.3.16, 4.1.1.3, 4.1.2.14
   4-Hydroxy-2-oxoglutarate -> Pyruvate + Glyoxalate  (cytosol)

2. glycine synthase, EC 2.1.2.10
   NAD + Glycine + Tetrahydrofolate <-> NADH + CO2 + NH3 + 5-10-Methylenetetrahydrofolate  (cytosol)

3. glycolaldehyde:NAD+ oxidoreductase, EC 1.2.1.21
   H2O + NAD + Glycolaldehyde -> NADH + 2 H+ + Glycolate  (cytosol)

4. (S)-2-Hydroxy-acid:oxygen 2-oxidoreductase, EC 1.1.3.15
   O2 + Glycolate -> H2O2 + Glyoxalate  (cytosol)

5. 2-Phosphoglycolate phosphohydrolase, EC 3.1.3.18
   H2O + 2-Phosphoglycolate -> Phosphate + H+ + Glycolate  (cytosol)

6. L-Glutamate:ferredoxin oxidoreductase (transaminating), EC 1.4.7.1
   2-Oxoglutarate + L-Glutamine + 2 H+ + 2 Reducedferredoxin -> 2 L-Glutamate + 2 Oxidizedferredoxin  (cytosol)